# Acute myeloid leukemia - Phyllostomus discolor (pale spear-nosed bat)
KEGG pathway pdic05221
Organism: Phyllostomus discolor (pale spear-nosed bat) (Eukaryotes > Animals > Mammals > Chiroptera)
Projected from a reference pathway through KEGG orthologs, so not all of it need apply to this organism.
Class: Human Diseases > Cancer: specific types

Interactions and regulation (reference wiring, genes placed by orthology):
- KIT activates PIK3CA group (PIK3CA, PIK3CD, PIK3CB, PIK3R3, PIK3R1, PIK3R2), GRB2 and STAT3/STAT5B/114503056 [STAT5A].
- GRB2 activates SOS2/SOS1.
- SOS2/SOS1 activates HRAS/KRAS/NRAS.
- HRAS/KRAS/NRAS activates PIK3CA group and BRAF/RAF1/ARAF.
- PIK3CA group is linked to AKT1/AKT2/AKT3 via Phosphatidylinositol-3,4,5-trisphosphate.
- AKT1/AKT2/AKT3 activates CHUK/IKBKB/IKBKG and MTOR by phosphorylation.
- AKT1/AKT2/AKT3 inhibits BAD by phosphorylation.
- CHUK/IKBKB/IKBKG acts indirectly on NFKB1/RELA.
- MTOR activates RPS6KB2/RPS6KB1.
- MTOR inhibits EIF4EBP1.
- BRAF/RAF1/ARAF activates MAP2K1/MAP2K2 by phosphorylation.
- MAP2K1/MAP2K2 activates MAPK3/MAPK1 by phosphorylation.
- STAT3/STAT5B/114503056 [STAT5A] induces expression of PIM1 and PIM2.
- FLT3 activates PIK3CA group, GRB2 and STAT3/STAT5B/114503056 [STAT5A].
- FLT3 inhibits CEBPA and SPI1.
- SPI1 has lost its interaction with CD14, ITGAM and FCGR1A.
- CEBPA has lost its interaction with PER2.
- NRAS activates PIK3CA group and BRAF/RAF1/ARAF.
- KRAS activates PIK3CA group and BRAF/RAF1/ARAF.
- RUNX1 has lost its interaction with CSF1R, MPO, CSF2 and IL3.
- RUNX1/RUNX1T1 inhibits CEBPA and SPI1.
- RUNX1/RUNX1T1 induces expression of JUP.
- JUP induces expression of CCND1, MYC and PPARD.
- JUP binds TCF7 group (TCF7, TCF7L1, TCF7L2, LEF1).
- SPI1 has lost its interaction with CSF1R.
- RARA/PML induces expression of CCNA2/CCNA1, JUP, RARA/ZBTB16 and MYC.
- RARA/PML inhibits SPI1.
- RARA/PML represses expression of CEBPE and BCL2A1.
- RARA/ZBTB16 induces expression of CCNA2/CCNA1 and JUP.
- RARA/ZBTB16 represses expression of DUSP6.

Genes:
- PIK3CA (114490993): LOW QUALITY PROTEIN: phosphatidylinositol 4,5-bisphosphate 3-kinase catalytic subunit alpha isoform [K00922; EC 2.7.1.153]
- PIK3CD (114497407): phosphatidylinositol 4,5-bisphosphate 3-kinase catalytic subunit delta isoform isoform X1 [K00922; EC 2.7.1.153]
- PIK3CB (114501452): phosphatidylinositol 4,5-bisphosphate 3-kinase catalytic subunit beta isoform isoform X1 [K00922; EC 2.7.1.153]
- BAD (114499526): bcl2-associated agonist of cell death isoform X2 [K02158]
- BCL2A1 (114488659): bcl-2-related protein A1 [K02162]
- NFKB1 (114492465): nuclear factor NF-kappa-B p105 subunit isoform X3 [K02580]
- TCF7 (114509934): transcription factor 7 isoform X1 [K02620]
- PER2 (114494660): period circadian protein 2 [K02633]
- PIK3R3 (114496100): phosphatidylinositol 3-kinase regulatory subunit gamma isoform X1 [K02649]
- PIK3R1 (114501063): phosphatidylinositol 3-kinase regulatory subunit alpha isoform X1 [K02649]
- PIK3R2 (114502559): phosphatidylinositol 3-kinase regulatory subunit beta [K02649]
- HRAS (114499504): GTPase HRas isoform X2 [K02833]
- SOS2 (114493440): LOW QUALITY PROTEIN: son of sevenless homolog 2 [K03099]
- SOS1 (114499241): son of sevenless homolog 1 isoform X1 [K03099]
- GRB2 (114503433): growth factor receptor-bound protein 2 [K04364]
- BRAF (114507230): serine/threonine-protein kinase B-raf isoform X2 [K04365; EC 2.7.11.1]
- RAF1 (114501905): RAF proto-oncogene serine/threonine-protein kinase [K04366; EC 2.7.11.1]
- MAP2K1 (114491735): dual specificity mitogen-activated protein kinase kinase 1 isoform X1 [K04368; EC 2.7.12.2]
- MAP2K2 (114503388): dual specificity mitogen-activated protein kinase kinase 2 [K04369; EC 2.7.12.2]
- MAPK3 (114496946): mitogen-activated protein kinase 3 [K04371; EC 2.7.11.24]
- MAPK1 (114510156): mitogen-activated protein kinase 1 [K04371; EC 2.7.11.24]
- MYC (114514698): myc proto-oncogene protein [K04377]
- CD14 (114510320): monocyte differentiation antigen CD14 [K04391]
- AKT1 (114492688): RAC-alpha serine/threonine-protein kinase [K04456; EC 2.7.11.1]
- AKT2 (114510957): RAC-beta serine/threonine-protein kinase [K04456; EC 2.7.11.1]
- AKT3 (114512350): RAC-gamma serine/threonine-protein kinase [K04456; EC 2.7.11.1]
- CHUK (114496345): inhibitor of nuclear factor kappa-B kinase subunit alpha isoform X1 [K04467; EC 2.7.11.10]
- TCF7L1 (114499663): transcription factor 7-like 1 [K04490]
- TCF7L2 (114496676): transcription factor 7-like 2 isoform X12 [K04491]
- LEF1 (114492280): lymphoid enhancer-binding factor 1 isoform X1 [K04492]
- CCND1 (114500683): G1/S-specific cyclin-D1 [K04503]
- PPARD (114494629): peroxisome proliferator-activated receptor delta isoform X1 [K04504]
- RPS6KB2 (114499422): ribosomal protein S6 kinase beta-2 [K04688; EC 2.7.11.1]
- RPS6KB1 (114502684): ribosomal protein S6 kinase beta-1 isoform X1 [K04688; EC 2.7.11.1]
- STAT3 (114502756): signal transducer and activator of transcription 3 isoform X1 [K04692]
- PIM1 (114494328): serine/threonine-protein kinase pim-1 [K04702; EC 2.7.11.1]
- RELA (114499888): transcription factor p65 [K04735]
- IL3 (114510347): interleukin-3 [K04736]
- CSF1R (114509447): macrophage colony-stimulating factor 1 receptor [K05090; EC 2.7.10.1]
- KIT (114491666): mast/stem cell growth factor receptor Kit isoform X1 [K05091; EC 2.7.10.1]
- FLT3 (114489000): receptor-type tyrosine-protein kinase FLT3 [K05092; EC 2.7.10.1]
- CSF2 (114510130): granulocyte-macrophage colony-stimulating factor [K05427]
- ITGAM (114498140): integrin alpha-M [K06461]
- FCGR1A (114489083): high affinity immunoglobulin gamma Fc receptor I [K06498]
- CCNA2 (114502550): cyclin-A2 isoform X2 [K06627]
- CCNA1 (114508811): cyclin-A1 [K06627]
- MTOR (114496034): serine/threonine-protein kinase mTOR [K07203; EC 2.7.11.1]
- EIF4EBP1 (114508926): eukaryotic translation initiation factor 4E-binding protein 1 [K07205]
- IKBKB (114508493): inhibitor of nuclear factor kappa-B kinase subunit beta isoform X1 [K07209; EC 2.7.11.10]
- IKBKG (114504586): NF-kappa-B essential modulator isoform X1 [K07210]
- KRAS (114512682): GTPase KRas isoform X1 [K07827]
- NRAS (114489186): GTPase NRas [K07828]
- RUNX1 (114490064): runt-related transcription factor 1 isoform X1 [K08367]
- RARA (114502794): retinoic acid receptor alpha isoform X1 [K08527]
- PIM2 (114505164): serine/threonine-protein kinase pim-2 [K08806; EC 2.7.11.1]
- ARAF (114504860): serine/threonine-protein kinase A-Raf isoform X1 [K08845; EC 2.7.11.1]
- CEBPA (114511592): CCAAT/enhancer-binding protein alpha [K09055]
- SPI1 (114499693): transcription factor PU.1 isoform X1 [K09438]
- CEBPE (114492085): CCAAT/enhancer-binding protein epsilon [K10051]
- RUNX1T1 (114514883): CBFA2/RNUX1 translocation partner 1 [K10053]
- PML (114493028): protein PML isoform X1 [K10054; EC 2.3.2.-]
- ZBTB16 (114498409): zinc finger and BTB domain-containing protein 16 [K10055]
- JUP (114502549): junction plakoglobin [K10056]
- MPO (114503163): myeloperoxidase [K10789; EC 1.11.2.2]
- 114503056: signal transducer and activator of transcription 5A isoform X1 [K11223]
- STAT5B (114502991): signal transducer and activator of transcription 5B isoform X1 [K11224]
- DUSP6 (114512759): dual specificity protein phosphatase 6 [K21946; EC 3.1.3.16, 3.1.3.48]
